Organism: Zafaria cholistanensis. Proteins placed by automatic annotation (unreviewed entries).

Sub-pathway: S-adenosyl-L-methionine from L-methionine
Step 1 of 1: methionine adenosyltransferase (EC 2.5.1.6). Genes: metK (NCCP1664_06600, A0A5A7NMI0)
  L-methionine + ATP + H2O = S-adenosyl-L-methionine + phosphate + diphosphate [RHEA:21080]

Pathway: S-adenosyl-L-methionine biosynthesis (amino-acid biosynthesis) in Zafaria cholistanensis.
